Proteasomal Pup-dependent pathway in Schaalia turicensis ACS-279-V-Col4

Class: Protein degradation. Proteins placed by automatic annotation (unreviewed entries).

Other members. Genes: HMPREF9241_00777 (K0YQS5)
